Organism: Salvia bowleyana
Source: MapMan bin assignment (PLAZA 5.0)

Component (1):
SalBow5G0058

MapMan bin: Protein biosynthesis > ribosome biogenesis > large ribosomal subunit (LSU) > LSU processome > pre-60S ribosomal subunit nuclear assembly > ARPF2-ARRS1 assembly complex
Identifier: 17.1.2.2.1.11
Parent bin: Protein biosynthesis > ribosome biogenesis > large ribosomal subunit (LSU) > LSU processome > pre-60S ribosomal subunit nuclear assembly
Child terms with annotated genes: Protein biosynthesis > ribosome biogenesis > large ribosomal subunit (LSU) > LSU processome > pre-60S ribosomal subunit nuclear assembly > ARPF2-ARRS1 assembly complex > component ARRS1 (1)
